beta-Alanine metabolism in Shewanella sp. (strain ANA-3)
Subsystem of Path2Models BMID000000141152, a genome-scale metabolic model of Shewanella sp. (strain ANA-3). It holds 10 reactions and 16 genes.
The model assigns no subsystems; reactions are grouped by the KEGG pathway of their KEGG reaction, so a group may be only a fragment of its pathway. Arrows are two-way because the pipeline did not curate directions.

- H2O + 4-ammoniobutanal + NAD(+) ⇌ 2 H(+) + NADH(2-) + 4-aminobutanoate in the intracellular. 4-aminobutanal:NAD+ 1-oxidoreductase (EC 1.2.1.-, 1.2.1.19, 1.2.1.3), encoded by Shewana3_0250.
- CoA + 3-oxopropanoate + NAD(+) ⇌ NADH(2-) + CO(2) + acetyl-CoA(4-) in the intracellular. 3-Oxopropanoate:NAD+ oxidoreductase (decarboxylating, CoA-acetylating) (EC 1.2.1.-, 1.2.1.18, 1.2.1.27), encoded by Shewana3_2770 or Shewana3_3107 or MetaCyc_GJ9K_3215_MONOMER.
- CO(2) + acetyl-CoA(4-) + NADPH ⇌ CoA + 3-oxopropanoate + NADP(+) in the intracellular. 3-Oxopropanoate:NADP+ oxidoreductase (decarboxylating, CoA-acetylating) (EC 1.2.1.-, 1.2.1.18), encoded by Shewana3_2770 or Shewana3_3107.
- 3-oxopropanoate + L-alanine zwitterion ⇌ beta-alanine zwitterion + pyruvate in the intracellular. L-Alanine:3-oxopropanoate aminotransferase (EC 2.6.1.18), encoded by Shewana3_3106 or Shewana3_3091 or MetaCyc_GJ9K_3214_MONOMER.
- 3-oxopropanoate + L-glutamate ⇌ beta-alanine zwitterion + 2-oxoglutarate in the intracellular. beta-alanine:2-oxoglutarate aminotransferase (EC 2.6.1.19, 2.6.1.55), encoded by Shewana3_3091 or Shewana3_3106 or MetaCyc_GJ9K_3199_MONOMER.
- H(+) + diphosphate(3-) + AMP + (R)-pantothenate ⇌ beta-alanine zwitterion + ATP + (R)-pantoate in the intracellular. (R)-Pantoate:beta-alanine ligase (AMP-forming) (EC 6.3.2.1), encoded by Shewana3_3409 or MetaCyc_GJ9K_797_MONOMER or MetaCyc_GJ9K_3523_MONOMER.
- H(+) + L-aspartate(1-) ⇌ CO(2) + beta-alanine zwitterion in the intracellular. L-aspartate 1-carboxy-lyase (beta-alanine-forming) (EC 4.1.1.11, 4.1.1.15), encoded by Shewana3_2686.
- H2O + 3-ammoniopropanal + NAD(+) ⇌ 2 H(+) + NADH(2-) + beta-alanine zwitterion in the intracellular. 3-aminopropanal:NAD+ oxidoreductase (EC 1.2.1.-, 1.2.1.19, 1.2.1.3, 1.2.1.5, 1.2.1.8), encoded by Shewana3_0250.
- H(+) + 5'-S-methyl-5'-thioadenosine + spermine(4+) ⇌ spermidine(3+) + S-adenosylmethioninaminium in the intracellular. S-adenosylmethioninamine:spermidine 3-aminopropyltransferase (EC 2.5.1.16, 2.5.1.22), encoded by Shewana3_0829 or MetaCyc_GJ9K_3437_MONOMER.
- H2O + acryloyl-CoA(4-) ⇌ 3-hydroxypropanoyl-CoA(4-) in the intracellular. 3-Hydroxypropionyl-CoA hydro-lyase (EC 4.2.1.116, 4.2.1.17), encoded by Shewana3_0024 or Shewana3_1461.

Genes: Shewana3_0250, Shewana3_0829, MetaCyc_GJ9K_3437_MONOMER, Shewana3_0024, Shewana3_1461, Shewana3_2770, Shewana3_3107, MetaCyc_GJ9K_3215_MONOMER, Shewana3_3106, Shewana3_3091, MetaCyc_GJ9K_3214_MONOMER, MetaCyc_GJ9K_3199_MONOMER, Shewana3_3409, MetaCyc_GJ9K_797_MONOMER, MetaCyc_GJ9K_3523_MONOMER, Shewana3_2686